Chloroalkane and chloroalkene degradation in Citrobacter braakii
Subsystem of Citrobacter_braakii_strain_FDAARGOS_638_strain_Not_applicable_SEED_model (emmamglass/reconstructor), a genome-scale metabolic model of Citrobacter braakii. It holds 3 reactions and 7 genes.
The model file names no subsystems; reactions are grouped by the subsystem or pathway that their identifiers have in BiGG, VMH, KEGG or MetaCyc, so a group may be only a fragment of its pathway.

- NAD + trans-3-Chloro-2-propene-1-ol <-> NADH + H+ + 3-Chloroallyl aldehyde in the cytosol_0. trans-3-Chloro-2-propene-1-ol:NAD+ oxidoreductase (EC 1.1.1.1), encoded by fig|57706.84.peg.3965 or fig|57706.84.peg.3456 or fig|57706.84.peg.3613 or fig|57706.84.peg.1886 or fig|57706.84.peg.1134 or fig|57706.84.peg.3816.
- NAD + cis-3-Chloro-2-propene-1-ol <-> NADH + H+ + cis-3-Chloroallyl aldehyde in the cytosol_0. cis-3-Chloro-2-propene-1-ol:NAD+ oxidoreductase (EC 1.1.1.1), encoded by fig|57706.84.peg.3965 or fig|57706.84.peg.3456 or fig|57706.84.peg.3613 or fig|57706.84.peg.1886 or fig|57706.84.peg.3816 or fig|57706.84.peg.1134.
- H2O + Dichloromethane <-> Formaldehyde + 2 H+ + 2 Cl- in the cytosol_0. dichloromethane chloride lyase adding H2O chloride hydrolysing formaldehyde forming (EC 4.5.1.3), encoded by fig|57706.84.peg.1360.